RANBP3L: predicted functional interactions
Reactome functional interaction network. Organism: Homo sapiens.

RANBP3L has a predicted functional interaction (classifier score) with RANBP1 (0.92), RANBP3 (0.90).